Protein biosynthesis > ribosome biogenesis > large ribosomal subunit (LSU) > LSU proteome > component RPP1
Musa acuminata, MapMan bin assignment (PLAZA 5.0)

Identifier: 17.1.2.1.46
Parent bin: Protein biosynthesis > ribosome biogenesis > large ribosomal subunit (LSU) > LSU proteome

Genes assigned to this bin (6):
Ma01_g13000 Ma06_g28970 Ma04_g25850 Ma07_g06570 Ma01_g09890 Ma03_g11320
